A KEGG organism pathway
Organism: Paraburkholderia dioscoreae (Prokaryotes > Bacteria > Betaproteobacteria > Paraburkholderia)
The steps and any description are KEGG's general ones. This genome's genes are matched to them by orthology.

[Reaction sequence 1 (genes listed for only part of it)]
Step 1: D-Erythrose 4-phosphate <=> 4-Phospho-D-erythronate. Reaction R01825. No gene is listed for this step.
Step 2: 4-Phospho-D-erythronate <=> 2-Oxo-3-hydroxy-4-phosphobutanoate. Reaction R04210. No gene is listed for this step.
Step 3: 2-Oxo-3-hydroxy-4-phosphobutanoate <=> O-Phospho-4-hydroxy-L-threonine. O-Phospho-4-hydroxy-L-threonine + 2-Oxoglutarate <=> 2-Oxo-3-hydroxy-4-phosphobutanoate + L-Glutamate (R05085, EC 2.6.1.52). Catalysed by phosphoserine aminotransferase: serC (PDMSB3_3312).
Step 4: O-Phospho-4-hydroxy-L-threonine => 2-Amino-3-oxo-4-phosphonooxybutyrate. O-Phospho-4-hydroxy-L-threonine + NAD+ <=> 2-Amino-3-oxo-4-phosphonooxybutyrate + NADH + H+ (R05681, EC 1.1.1.262). Catalysed by 4-hydroxythreonine-4-phosphate dehydrogenase: pdxA (PDMSB3_0516).
Step 5: 2-Amino-3-oxo-4-phosphonooxybutyrate => 3-Amino-2-oxopropyl phosphate. 2-Amino-3-oxo-4-phosphonooxybutyrate <=> 3-Amino-2-oxopropyl phosphate + CO2 (R07406, EC 1.1.1.262). Catalysed by 4-hydroxythreonine-4-phosphate dehydrogenase: pdxA.
Step 6: 3-Amino-2-oxopropyl phosphate => Pyridoxine phosphate. 3-Amino-2-oxopropyl phosphate + 1-Deoxy-D-xylulose 5-phosphate <=> Pyridoxine phosphate + Orthophosphate + 2 H2O (R05838, EC 2.6.99.2). Catalysed by pyridoxine 5-phosphate synthase: pdxJ (PDMSB3_3201).
Step 7: Pyridoxine phosphate => Pyridoxal phosphate. Pyridoxine phosphate + Oxygen <=> Hydrogen peroxide + Pyridoxal phosphate (R00278, EC 1.4.3.5). Catalysed by pyridoxamine 5'-phosphate oxidase: pdxH (PDMSB3_3626).

[Further reactions]
O-Phospho-4-hydroxy-L-threonine => 4-Hydroxy-L-threonine. O-Phospho-4-hydroxy-L-threonine + H2O <=> 4-Hydroxy-L-threonine + Orthophosphate (R05086, EC 4.2.3.1). Catalysed by threonine synthase: thrC (PDMSB3_1912).
Pyridoxine <=> Pyridoxal. Pyridoxine + NADP+ <=> Pyridoxal + NADPH + H+ (R01708, EC 1.1.1.65). Catalysed by pyridoxine 4-dehydrogenase: ydbC (PDMSB3_0399.1), ydbC (PDMSB3_1001.1).
Pyridoxal => Pyridoxal phosphate. ATP + Pyridoxal <=> ADP + Pyridoxal phosphate (R00174, EC 2.7.1.35). Catalysed by pyridoxine kinase: pdxY (PDMSB3_1551).
Pyridoxine <=> Pyridoxal. Pyridoxine + Oxygen <=> Pyridoxal + Hydrogen peroxide (R01711, EC 1.4.3.5). Catalysed by pyridoxamine 5'-phosphate oxidase: pdxH.
Pyridoxine => Pyridoxine phosphate. ATP + Pyridoxine <=> ADP + Pyridoxine phosphate (R01909, EC 2.7.1.35). Catalysed by pyridoxine kinase: pdxY.
Pyridoxamine phosphate => Pyridoxal phosphate. Pyridoxamine phosphate + H2O + Oxygen <=> Pyridoxal phosphate + Ammonia + Hydrogen peroxide (R00277, EC 1.4.3.5). Catalysed by pyridoxamine 5'-phosphate oxidase: pdxH.
Pyridoxamine <=> Pyridoxal. Pyridoxamine + H2O + Oxygen <=> Pyridoxal + Ammonia + Hydrogen peroxide (R01710, EC 1.4.3.5). Catalysed by pyridoxamine 5'-phosphate oxidase: pdxH.
Pyridoxamine => Pyridoxamine phosphate. ATP + Pyridoxamine <=> ADP + Pyridoxamine phosphate (R02493, EC 2.7.1.35). Catalysed by pyridoxine kinase: pdxY.

Name of this pathway: Vitamin B6 metabolism - Paraburkholderia dioscoreae
KEGG pathway pdio00750
Class: Metabolism > Metabolism of cofactors and vitamins
